Urate degradation in Lachancea mirantina

Class: Purine metabolism. Proteins placed by automatic annotation (unreviewed entries).

Sub-pathway: (S)-allantoin from urate
Step 1 of 3: factor independent urate hydroxylase (EC 1.7.3.3). Genes: LAMI_0H13872G (A0A1G4KI36)
  urate + O2 + H2O = 5-hydroxyisourate + H2O2 [RHEA:21368]
